Organism: Solanum lycopersicum
Source: MapMan bin assignment (PLAZA 5.0)

Genes assigned to this bin (1):
- LOC101254999 (small ribosomal subunit protein bTHXc)

MapMan bin: Protein biosynthesis > organelle machinery > plastidial ribosome > small ribosomal subunit proteome > component psPSRP4
Identifier: 17.7.2.2.24
Parent bin: Protein biosynthesis > organelle machinery > plastidial ribosome > small ribosomal subunit proteome
